One subsystem of Path2Models BMID000000140873, a genome-scale metabolic model of Hamiltonella defensa subsp. Acyrthosiphon pisum (strain 5AT): 1 reaction and 4 genes.
The model assigns no subsystems; reactions are grouped by the KEGG pathway of their KEGG reaction, so a group may be only a fragment of its pathway. Arrows are two-way because the pipeline did not curate directions.

- H(+) + malonyl-CoA(5-) + ADP + phosphate ⇌ acetyl-CoA(4-) + ATP + bicarbonate in the intracellular. Acetyl-CoA:carbon-dioxide ligase (ADP-forming) (EC 6.4.1.2), encoded by accC [HDEF_0072] or accB [HDEF_0073] or accA [HDEF_0208] or accD [HDEF_0784]. KEGG R00742.

Subsystem: Aflatoxin biosynthesis